L-methionine biosynthesis via de novo pathway in Peltaster fructicola

Class: Amino-acid biosynthesis. Proteins placed by automatic annotation (unreviewed entries).

Sub-pathway: L-homoserine from L-aspartate
Step 2 of 3: aspartate-semialdehyde dehydrogenase (EC 1.2.1.11). Genes: AMS68_004342 (A0A6H0XVZ0)
  L-aspartate 4-semialdehyde + phosphate + NADP(+) = 4-phospho-L-aspartate + NADPH + H(+) [RHEA:24284]
Step 3 of 3: homoserine dehydrogenase (EC 1.1.1.3). Genes: AMS68_001242 (A0A6H0XM68)
  L-homoserine + NADP(+) = L-aspartate 4-semialdehyde + NADPH + H(+) [RHEA:15761]

Not placed at a step:
Other members. Genes: AMS68_003807 (A0A6H0XV16)
